Organism: Trachymyrmex cornetzi. Proteins placed by automatic annotation (unreviewed entries).

Member: 3-hydroxyacyl-[acyl-carrier-protein] dehydratase (EC 4.2.1.59); 3-oxoacyl-[acyl-carrier-protein] reductase (EC 1.1.1.100); beta-ketoacyl-[acyl-carrier-protein] synthase I (EC 2.3.1.41); enoyl-[acyl-carrier-protein] reductase (NADPH, Re-specific) (EC 1.3.1.39); enoyl-[acyl-carrier-protein] reductase (EC 1.3.1.104); oleoyl-[acyl-carrier-protein] hydrolase (EC 3.1.2.14); [acyl-carrier-protein] S-acetyltransferase (EC 2.3.1.38). Genes: ALC57_13350 (A0A151IZC2)
  a (3R)-hydroxyacyl-[ACP] = a (2E)-enoyl-[ACP] + H2O [RHEA:13097]
  (3R)-hydroxydecanoyl-[ACP] = (2E)-decenoyl-[ACP] + H2O [RHEA:41860]
  a (3R)-hydroxyacyl-[ACP] + NADP(+) = a 3-oxoacyl-[ACP] + NADPH + H(+) [RHEA:17397]
  a fatty acyl-[ACP] + malonyl-[ACP] + H(+) = a 3-oxoacyl-[ACP] + holo-[ACP] + CO2 [RHEA:22836]
  hexanoyl-[ACP] + malonyl-[ACP] + H(+) = 3-oxooctanoyl-[ACP] + holo-[ACP] + CO2 [RHEA:41836]
  decanoyl-[ACP] + malonyl-[ACP] + H(+) = 3-oxododecanoyl-[ACP] + holo-[ACP] + CO2 [RHEA:41868]
  dodecanoyl-[ACP] + malonyl-[ACP] + H(+) = 3-oxotetradecanoyl-[ACP] + holo-[ACP] + CO2 [RHEA:41884]
  octanoyl-[ACP] + malonyl-[ACP] + H(+) = 3-oxodecanoyl-[ACP] + holo-[ACP] + CO2 [RHEA:41852]
  tetradecanoyl-[ACP] + malonyl-[ACP] + H(+) = 3-oxohexadecanoyl-[ACP] + holo-[ACP] + CO2 [RHEA:41900]
  butanoyl-[ACP] + malonyl-[ACP] + H(+) = 3-oxohexanoyl-[ACP] + holo-[ACP] + CO2 [RHEA:41820]
  a 2,3-saturated acyl-[ACP] + NADP(+) = a (2E)-enoyl-[ACP] + NADPH + H(+) [RHEA:22564]
  (3R)-hydroxyhexadecanoyl-[ACP] = (2E)-hexadecenoyl-[ACP] + H2O [RHEA:41908]
  (3R)-hydroxybutanoyl-[ACP] = (2E)-butenoyl-[ACP] + H2O [RHEA:41808]
  (2E)-butenoyl-[ACP] + NADPH + H(+) = butanoyl-[ACP] + NADP(+) [RHEA:41812]
  3-oxohexanoyl-[ACP] + NADPH + H(+) = (3R)-hydroxyhexanoyl-[ACP] + NADP(+) [RHEA:41824]
  hexadecanoyl-[ACP] + malonyl-[ACP] + H(+) = 3-oxooctadecanoyl-[ACP] + holo-[ACP] + CO2 [RHEA:41916]
  (3R)-hydroxyoctanoyl-[ACP] = (2E)-octenoyl-[ACP] + H2O [RHEA:41844]
  (3R)-hydroxydodecanoyl-[ACP] = (2E)-dodecenoyl-[ACP] + H2O [RHEA:41876]
  3-oxohexadecanoyl-[ACP] + NADPH + H(+) = (3R)-hydroxyhexadecanoyl-[ACP] + NADP(+) [RHEA:41904]
  (3R)-hydroxyhexanoyl-[ACP] = (2E)-hexenoyl-[ACP] + H2O [RHEA:41828]
  3-oxodecanoyl-[ACP] + NADPH + H(+) = (3R)-hydroxydecanoyl-[ACP] + NADP(+) [RHEA:41856]
  (3R)-hydroxytetradecanoyl-[ACP] = (2E)-tetradecenoyl-[ACP] + H2O [RHEA:41892]
  3-oxooctanoyl-[ACP] + NADPH + H(+) = (3R)-hydroxyoctanoyl-[ACP] + NADP(+) [RHEA:41840]
  3-oxobutanoyl-[ACP] + NADPH + H(+) = (3R)-hydroxybutanoyl-[ACP] + NADP(+) [RHEA:41804]
  hexadecanoyl-[ACP] + H2O = hexadecanoate + holo-[ACP] + H(+) [RHEA:41932]
  (2E)-hexenoyl-[ACP] + NADPH + H(+) = hexanoyl-[ACP] + NADP(+) [RHEA:41832]
  (2E)-hexadecenoyl-[ACP] + NADPH + H(+) = hexadecanoyl-[ACP] + NADP(+) [RHEA:41912]
  (2E)-decenoyl-[ACP] + NADPH + H(+) = decanoyl-[ACP] + NADP(+) [RHEA:41864]
  (2E)-dodecenoyl-[ACP] + NADPH + H(+) = dodecanoyl-[ACP] + NADP(+) [RHEA:41880]
  holo-[ACP] + acetyl-CoA = acetyl-[ACP] + CoA [RHEA:41788]
  tetradecanoyl-[ACP] + H2O = tetradecanoate + holo-[ACP] + H(+) [RHEA:30123]
  3-oxooctadecanoyl-[ACP] + NADPH + H(+) = (3R)-hydroxyoctadecanoyl-[ACP] + NADP(+) [RHEA:41920]
  acetyl-[ACP] + malonyl-[ACP] + H(+) = 3-oxobutanoyl-[ACP] + holo-[ACP] + CO2 [RHEA:41800]
  3-oxotetradecanoyl-[ACP] + NADPH + H(+) = (3R)-hydroxytetradecanoyl-[ACP] + NADP(+) [RHEA:41888]
  (2E)-tetradecenoyl-[ACP] + NADPH + H(+) = tetradecanoyl-[ACP] + NADP(+) [RHEA:41896]
  3-oxododecanoyl-[ACP] + NADPH + H(+) = (3R)-hydroxydodecanoyl-[ACP] + NADP(+) [RHEA:41872]
  (2E)-octadecenoyl-[ACP] + NADPH + H(+) = octadecanoyl-[ACP] + NADP(+) [RHEA:41928]
  (2E)-octenoyl-[ACP] + NADPH + H(+) = octanoyl-[ACP] + NADP(+) [RHEA:41848]
  (3R)-hydroxyoctadecanoyl-[ACP] = (2E)-octadecenoyl-[ACP] + H2O [RHEA:41924]
Member: 3-hydroxyacyl-[acyl-carrier-protein] dehydratase (EC 4.2.1.59); 3-oxoacyl-[acyl-carrier-protein] reductase (EC 1.1.1.100); beta-ketoacyl-[acyl-carrier-protein] synthase I (EC 2.3.1.41); enoyl-[acyl-carrier-protein] reductase (NADPH, Re-specific) (EC 1.3.1.39); enoyl-[acyl-carrier-protein] reductase (EC 1.3.1.104); oleoyl-[acyl-carrier-protein] hydrolase (EC 3.1.2.14); [acyl-carrier-protein] S-acetyltransferase (EC 2.3.1.38). Genes: ALC57_02558 (A0A151JNJ8)
  a (3R)-hydroxyacyl-[ACP] = a (2E)-enoyl-[ACP] + H2O [RHEA:13097]
  (3R)-hydroxydecanoyl-[ACP] = (2E)-decenoyl-[ACP] + H2O [RHEA:41860]
  a (3R)-hydroxyacyl-[ACP] + NADP(+) = a 3-oxoacyl-[ACP] + NADPH + H(+) [RHEA:17397]
  a fatty acyl-[ACP] + malonyl-[ACP] + H(+) = a 3-oxoacyl-[ACP] + holo-[ACP] + CO2 [RHEA:22836]
  dodecanoyl-[ACP] + malonyl-[ACP] + H(+) = 3-oxotetradecanoyl-[ACP] + holo-[ACP] + CO2 [RHEA:41884]
  octanoyl-[ACP] + malonyl-[ACP] + H(+) = 3-oxodecanoyl-[ACP] + holo-[ACP] + CO2 [RHEA:41852]
  hexanoyl-[ACP] + malonyl-[ACP] + H(+) = 3-oxooctanoyl-[ACP] + holo-[ACP] + CO2 [RHEA:41836]
  tetradecanoyl-[ACP] + malonyl-[ACP] + H(+) = 3-oxohexadecanoyl-[ACP] + holo-[ACP] + CO2 [RHEA:41900]
  decanoyl-[ACP] + malonyl-[ACP] + H(+) = 3-oxododecanoyl-[ACP] + holo-[ACP] + CO2 [RHEA:41868]
  butanoyl-[ACP] + malonyl-[ACP] + H(+) = 3-oxohexanoyl-[ACP] + holo-[ACP] + CO2 [RHEA:41820]
  a 2,3-saturated acyl-[ACP] + NADP(+) = a (2E)-enoyl-[ACP] + NADPH + H(+) [RHEA:22564]
  (3R)-hydroxyhexadecanoyl-[ACP] = (2E)-hexadecenoyl-[ACP] + H2O [RHEA:41908]
  3-oxobutanoyl-[ACP] + NADPH + H(+) = (3R)-hydroxybutanoyl-[ACP] + NADP(+) [RHEA:41804]
  3-oxohexadecanoyl-[ACP] + NADPH + H(+) = (3R)-hydroxyhexadecanoyl-[ACP] + NADP(+) [RHEA:41904]
  (2E)-butenoyl-[ACP] + NADPH + H(+) = butanoyl-[ACP] + NADP(+) [RHEA:41812]
  (3R)-hydroxydodecanoyl-[ACP] = (2E)-dodecenoyl-[ACP] + H2O [RHEA:41876]
  (3R)-hydroxybutanoyl-[ACP] = (2E)-butenoyl-[ACP] + H2O [RHEA:41808]
  (3R)-hydroxyhexanoyl-[ACP] = (2E)-hexenoyl-[ACP] + H2O [RHEA:41828]
  3-oxodecanoyl-[ACP] + NADPH + H(+) = (3R)-hydroxydecanoyl-[ACP] + NADP(+) [RHEA:41856]
  3-oxooctanoyl-[ACP] + NADPH + H(+) = (3R)-hydroxyoctanoyl-[ACP] + NADP(+) [RHEA:41840]
  (3R)-hydroxyoctanoyl-[ACP] = (2E)-octenoyl-[ACP] + H2O [RHEA:41844]
  (3R)-hydroxytetradecanoyl-[ACP] = (2E)-tetradecenoyl-[ACP] + H2O [RHEA:41892]
  3-oxohexanoyl-[ACP] + NADPH + H(+) = (3R)-hydroxyhexanoyl-[ACP] + NADP(+) [RHEA:41824]
  hexadecanoyl-[ACP] + malonyl-[ACP] + H(+) = 3-oxooctadecanoyl-[ACP] + holo-[ACP] + CO2 [RHEA:41916]
  tetradecanoyl-[ACP] + H2O = tetradecanoate + holo-[ACP] + H(+) [RHEA:30123]
  (2E)-octenoyl-[ACP] + NADPH + H(+) = octanoyl-[ACP] + NADP(+) [RHEA:41848]
  (3R)-hydroxyoctadecanoyl-[ACP] = (2E)-octadecenoyl-[ACP] + H2O [RHEA:41924]
  acetyl-[ACP] + malonyl-[ACP] + H(+) = 3-oxobutanoyl-[ACP] + holo-[ACP] + CO2 [RHEA:41800]
  3-oxotetradecanoyl-[ACP] + NADPH + H(+) = (3R)-hydroxytetradecanoyl-[ACP] + NADP(+) [RHEA:41888]
  (2E)-tetradecenoyl-[ACP] + NADPH + H(+) = tetradecanoyl-[ACP] + NADP(+) [RHEA:41896]
  3-oxododecanoyl-[ACP] + NADPH + H(+) = (3R)-hydroxydodecanoyl-[ACP] + NADP(+) [RHEA:41872]
  (2E)-octadecenoyl-[ACP] + NADPH + H(+) = octadecanoyl-[ACP] + NADP(+) [RHEA:41928]
  holo-[ACP] + acetyl-CoA = acetyl-[ACP] + CoA [RHEA:41788]
  hexadecanoyl-[ACP] + H2O = hexadecanoate + holo-[ACP] + H(+) [RHEA:41932]
  3-oxooctadecanoyl-[ACP] + NADPH + H(+) = (3R)-hydroxyoctadecanoyl-[ACP] + NADP(+) [RHEA:41920]
  (2E)-hexenoyl-[ACP] + NADPH + H(+) = hexanoyl-[ACP] + NADP(+) [RHEA:41832]
  (2E)-hexadecenoyl-[ACP] + NADPH + H(+) = hexadecanoyl-[ACP] + NADP(+) [RHEA:41912]
  (2E)-decenoyl-[ACP] + NADPH + H(+) = decanoyl-[ACP] + NADP(+) [RHEA:41864]
  (2E)-dodecenoyl-[ACP] + NADPH + H(+) = dodecanoyl-[ACP] + NADP(+) [RHEA:41880]
Member: 3-hydroxyacyl-[acyl-carrier-protein] dehydratase (EC 4.2.1.59); 3-oxoacyl-[acyl-carrier-protein] reductase (EC 1.1.1.100); beta-ketoacyl-[acyl-carrier-protein] synthase I (EC 2.3.1.41); enoyl-[acyl-carrier-protein] reductase (NADPH, Re-specific) (EC 1.3.1.39); enoyl-[acyl-carrier-protein] reductase (EC 1.3.1.104); [acyl-carrier-protein] S-acetyltransferase (EC 2.3.1.38); oleoyl-[acyl-carrier-protein] hydrolase (EC 3.1.2.14). Genes: ALC57_12665 (A0A195DQH9)
  a (3R)-hydroxyacyl-[ACP] = a (2E)-enoyl-[ACP] + H2O [RHEA:13097]
  (3R)-hydroxydecanoyl-[ACP] = (2E)-decenoyl-[ACP] + H2O [RHEA:41860]
  a (3R)-hydroxyacyl-[ACP] + NADP(+) = a 3-oxoacyl-[ACP] + NADPH + H(+) [RHEA:17397]
  a fatty acyl-[ACP] + malonyl-[ACP] + H(+) = a 3-oxoacyl-[ACP] + holo-[ACP] + CO2 [RHEA:22836]
  dodecanoyl-[ACP] + malonyl-[ACP] + H(+) = 3-oxotetradecanoyl-[ACP] + holo-[ACP] + CO2 [RHEA:41884]
  tetradecanoyl-[ACP] + malonyl-[ACP] + H(+) = 3-oxohexadecanoyl-[ACP] + holo-[ACP] + CO2 [RHEA:41900]
  decanoyl-[ACP] + malonyl-[ACP] + H(+) = 3-oxododecanoyl-[ACP] + holo-[ACP] + CO2 [RHEA:41868]
  hexanoyl-[ACP] + malonyl-[ACP] + H(+) = 3-oxooctanoyl-[ACP] + holo-[ACP] + CO2 [RHEA:41836]
  octanoyl-[ACP] + malonyl-[ACP] + H(+) = 3-oxodecanoyl-[ACP] + holo-[ACP] + CO2 [RHEA:41852]
  butanoyl-[ACP] + malonyl-[ACP] + H(+) = 3-oxohexanoyl-[ACP] + holo-[ACP] + CO2 [RHEA:41820]
  a 2,3-saturated acyl-[ACP] + NADP(+) = a (2E)-enoyl-[ACP] + NADPH + H(+) [RHEA:22564]
  (3R)-hydroxyhexadecanoyl-[ACP] = (2E)-hexadecenoyl-[ACP] + H2O [RHEA:41908]
  (3R)-hydroxydodecanoyl-[ACP] = (2E)-dodecenoyl-[ACP] + H2O [RHEA:41876]
  3-oxobutanoyl-[ACP] + NADPH + H(+) = (3R)-hydroxybutanoyl-[ACP] + NADP(+) [RHEA:41804]
  (2E)-butenoyl-[ACP] + NADPH + H(+) = butanoyl-[ACP] + NADP(+) [RHEA:41812]
  (3R)-hydroxyoctanoyl-[ACP] = (2E)-octenoyl-[ACP] + H2O [RHEA:41844]
  3-oxohexadecanoyl-[ACP] + NADPH + H(+) = (3R)-hydroxyhexadecanoyl-[ACP] + NADP(+) [RHEA:41904]
  (3R)-hydroxyhexanoyl-[ACP] = (2E)-hexenoyl-[ACP] + H2O [RHEA:41828]
  3-oxodecanoyl-[ACP] + NADPH + H(+) = (3R)-hydroxydecanoyl-[ACP] + NADP(+) [RHEA:41856]
  (3R)-hydroxytetradecanoyl-[ACP] = (2E)-tetradecenoyl-[ACP] + H2O [RHEA:41892]
  3-oxohexanoyl-[ACP] + NADPH + H(+) = (3R)-hydroxyhexanoyl-[ACP] + NADP(+) [RHEA:41824]
  hexadecanoyl-[ACP] + malonyl-[ACP] + H(+) = 3-oxooctadecanoyl-[ACP] + holo-[ACP] + CO2 [RHEA:41916]
  3-oxooctanoyl-[ACP] + NADPH + H(+) = (3R)-hydroxyoctanoyl-[ACP] + NADP(+) [RHEA:41840]
  (3R)-hydroxybutanoyl-[ACP] = (2E)-butenoyl-[ACP] + H2O [RHEA:41808]
  acetyl-[ACP] + malonyl-[ACP] + H(+) = 3-oxobutanoyl-[ACP] + holo-[ACP] + CO2 [RHEA:41800]
  3-oxotetradecanoyl-[ACP] + NADPH + H(+) = (3R)-hydroxytetradecanoyl-[ACP] + NADP(+) [RHEA:41888]
  (2E)-decenoyl-[ACP] + NADPH + H(+) = decanoyl-[ACP] + NADP(+) [RHEA:41864]
  (2E)-dodecenoyl-[ACP] + NADPH + H(+) = dodecanoyl-[ACP] + NADP(+) [RHEA:41880]
  (2E)-octadecenoyl-[ACP] + NADPH + H(+) = octadecanoyl-[ACP] + NADP(+) [RHEA:41928]
  (2E)-octenoyl-[ACP] + NADPH + H(+) = octanoyl-[ACP] + NADP(+) [RHEA:41848]
  (3R)-hydroxyoctadecanoyl-[ACP] = (2E)-octadecenoyl-[ACP] + H2O [RHEA:41924]
  holo-[ACP] + acetyl-CoA = acetyl-[ACP] + CoA [RHEA:41788]
  tetradecanoyl-[ACP] + H2O = tetradecanoate + holo-[ACP] + H(+) [RHEA:30123]
  3-oxooctadecanoyl-[ACP] + NADPH + H(+) = (3R)-hydroxyoctadecanoyl-[ACP] + NADP(+) [RHEA:41920]
  (2E)-tetradecenoyl-[ACP] + NADPH + H(+) = tetradecanoyl-[ACP] + NADP(+) [RHEA:41896]
  3-oxododecanoyl-[ACP] + NADPH + H(+) = (3R)-hydroxydodecanoyl-[ACP] + NADP(+) [RHEA:41872]
  (2E)-hexenoyl-[ACP] + NADPH + H(+) = hexanoyl-[ACP] + NADP(+) [RHEA:41832]
  (2E)-hexadecenoyl-[ACP] + NADPH + H(+) = hexadecanoyl-[ACP] + NADP(+) [RHEA:41912]
  hexadecanoyl-[ACP] + H2O = hexadecanoate + holo-[ACP] + H(+) [RHEA:41932]
Member: 3-hydroxyacyl-[acyl-carrier-protein] dehydratase (EC 4.2.1.59); 3-oxoacyl-[acyl-carrier-protein] reductase (EC 1.1.1.100); beta-ketoacyl-[acyl-carrier-protein] synthase I (EC 2.3.1.41); enoyl-[acyl-carrier-protein] reductase (NADPH, Re-specific) (EC 1.3.1.39); enoyl-[acyl-carrier-protein] reductase (EC 1.3.1.104); [acyl-carrier-protein] S-acetyltransferase (EC 2.3.1.38); oleoyl-[acyl-carrier-protein] hydrolase (EC 3.1.2.14). Genes: ALC57_00637 (A0A151JRB8)
  a (3R)-hydroxyacyl-[ACP] = a (2E)-enoyl-[ACP] + H2O [RHEA:13097]
  (3R)-hydroxydecanoyl-[ACP] = (2E)-decenoyl-[ACP] + H2O [RHEA:41860]
  a (3R)-hydroxyacyl-[ACP] + NADP(+) = a 3-oxoacyl-[ACP] + NADPH + H(+) [RHEA:17397]
  a fatty acyl-[ACP] + malonyl-[ACP] + H(+) = a 3-oxoacyl-[ACP] + holo-[ACP] + CO2 [RHEA:22836]
  tetradecanoyl-[ACP] + malonyl-[ACP] + H(+) = 3-oxohexadecanoyl-[ACP] + holo-[ACP] + CO2 [RHEA:41900]
  decanoyl-[ACP] + malonyl-[ACP] + H(+) = 3-oxododecanoyl-[ACP] + holo-[ACP] + CO2 [RHEA:41868]
  hexanoyl-[ACP] + malonyl-[ACP] + H(+) = 3-oxooctanoyl-[ACP] + holo-[ACP] + CO2 [RHEA:41836]
  dodecanoyl-[ACP] + malonyl-[ACP] + H(+) = 3-oxotetradecanoyl-[ACP] + holo-[ACP] + CO2 [RHEA:41884]
  octanoyl-[ACP] + malonyl-[ACP] + H(+) = 3-oxodecanoyl-[ACP] + holo-[ACP] + CO2 [RHEA:41852]
  butanoyl-[ACP] + malonyl-[ACP] + H(+) = 3-oxohexanoyl-[ACP] + holo-[ACP] + CO2 [RHEA:41820]
  a 2,3-saturated acyl-[ACP] + NADP(+) = a (2E)-enoyl-[ACP] + NADPH + H(+) [RHEA:22564]
  (3R)-hydroxyhexadecanoyl-[ACP] = (2E)-hexadecenoyl-[ACP] + H2O [RHEA:41908]
  (3R)-hydroxytetradecanoyl-[ACP] = (2E)-tetradecenoyl-[ACP] + H2O [RHEA:41892]
  (3R)-hydroxyhexanoyl-[ACP] = (2E)-hexenoyl-[ACP] + H2O [RHEA:41828]
  3-oxodecanoyl-[ACP] + NADPH + H(+) = (3R)-hydroxydecanoyl-[ACP] + NADP(+) [RHEA:41856]
  (3R)-hydroxydodecanoyl-[ACP] = (2E)-dodecenoyl-[ACP] + H2O [RHEA:41876]
  3-oxooctanoyl-[ACP] + NADPH + H(+) = (3R)-hydroxyoctanoyl-[ACP] + NADP(+) [RHEA:41840]
  (2E)-butenoyl-[ACP] + NADPH + H(+) = butanoyl-[ACP] + NADP(+) [RHEA:41812]
  3-oxobutanoyl-[ACP] + NADPH + H(+) = (3R)-hydroxybutanoyl-[ACP] + NADP(+) [RHEA:41804]
  (3R)-hydroxybutanoyl-[ACP] = (2E)-butenoyl-[ACP] + H2O [RHEA:41808]
  3-oxohexanoyl-[ACP] + NADPH + H(+) = (3R)-hydroxyhexanoyl-[ACP] + NADP(+) [RHEA:41824]
  hexadecanoyl-[ACP] + malonyl-[ACP] + H(+) = 3-oxooctadecanoyl-[ACP] + holo-[ACP] + CO2 [RHEA:41916]
  3-oxohexadecanoyl-[ACP] + NADPH + H(+) = (3R)-hydroxyhexadecanoyl-[ACP] + NADP(+) [RHEA:41904]
  (3R)-hydroxyoctanoyl-[ACP] = (2E)-octenoyl-[ACP] + H2O [RHEA:41844]
  holo-[ACP] + acetyl-CoA = acetyl-[ACP] + CoA [RHEA:41788]
  tetradecanoyl-[ACP] + H2O = tetradecanoate + holo-[ACP] + H(+) [RHEA:30123]
  3-oxooctadecanoyl-[ACP] + NADPH + H(+) = (3R)-hydroxyoctadecanoyl-[ACP] + NADP(+) [RHEA:41920]
  (2E)-hexenoyl-[ACP] + NADPH + H(+) = hexanoyl-[ACP] + NADP(+) [RHEA:41832]
  (2E)-hexadecenoyl-[ACP] + NADPH + H(+) = hexadecanoyl-[ACP] + NADP(+) [RHEA:41912]
  (2E)-decenoyl-[ACP] + NADPH + H(+) = decanoyl-[ACP] + NADP(+) [RHEA:41864]
  (2E)-dodecenoyl-[ACP] + NADPH + H(+) = dodecanoyl-[ACP] + NADP(+) [RHEA:41880]
  acetyl-[ACP] + malonyl-[ACP] + H(+) = 3-oxobutanoyl-[ACP] + holo-[ACP] + CO2 [RHEA:41800]
  3-oxotetradecanoyl-[ACP] + NADPH + H(+) = (3R)-hydroxytetradecanoyl-[ACP] + NADP(+) [RHEA:41888]
  hexadecanoyl-[ACP] + H2O = hexadecanoate + holo-[ACP] + H(+) [RHEA:41932]
  (2E)-octadecenoyl-[ACP] + NADPH + H(+) = octadecanoyl-[ACP] + NADP(+) [RHEA:41928]
  (2E)-octenoyl-[ACP] + NADPH + H(+) = octanoyl-[ACP] + NADP(+) [RHEA:41848]
  (3R)-hydroxyoctadecanoyl-[ACP] = (2E)-octadecenoyl-[ACP] + H2O [RHEA:41924]
  3-oxododecanoyl-[ACP] + NADPH + H(+) = (3R)-hydroxydodecanoyl-[ACP] + NADP(+) [RHEA:41872]
  (2E)-tetradecenoyl-[ACP] + NADPH + H(+) = tetradecanoyl-[ACP] + NADP(+) [RHEA:41896]
Member: very-long-chain (3R)-3-hydroxyacyl-CoA dehydratase (EC 4.2.1.134). Genes: ALC57_01177 (A0A151JQ82), ALC57_06685 (A0A195E7G7)
  a very-long-chain (3R)-3-hydroxyacyl-CoA = a very-long-chain (2E)-enoyl-CoA + H2O [RHEA:45812]
Other members. Genes: ALC57_18783 (A0A151IR50), ALC57_13067 (A0A151J009), ALC57_12258 (A0A151J0Y9), ALC57_01400 (A0A151JQC1)

Pathway: fatty acid biosynthesis (lipid metabolism) in Trachymyrmex cornetzi.
